A KEGG organism pathway
Organism: Halobacillus amylolyticus (Prokaryotes > Bacteria > Bacilli > Halobacillus)
The steps and any description are KEGG's general ones. This genome's genes are matched to them by orthology.

Genes:
- rpoB (MUO15_13220): DNA-directed RNA polymerase subunit beta [K03043; EC 2.7.7.6]
- rpoC (MUO15_13215): DNA-directed RNA polymerase subunit beta' [K03046; EC 2.7.7.6]
- MUO15_13040: DNA-directed RNA polymerase subunit alpha [K03040; EC 2.7.7.6]
- rpoZ (MUO15_04500): DNA-directed RNA polymerase subunit omega [K03060; EC 2.7.7.6]
- rpoE (MUO15_16765): DNA-directed RNA polymerase subunit delta [K03048]

This pathway is RNA polymerase - Halobacillus amylolyticus.
KEGG pathway hamy03020
Class: Genetic Information Processing > Transcription
